phosphatidate metabolism, as a signaling molecule

Organism: Brassica rapa FPsc
Source: Brapa_FPscCyc table of 20180702 (computationally predicted pathway/genome database)

Identifier: PWY-7039
Synonyms: PA metabolism
Pathway class: Phospholipid Biosynthesis
Evidence in the reference record: computational

Summary (from the reference record of this pathway):
Phosphatidate (PA) is an intermediate in structural lipid biosynthesis (see phospholipid biosynthesis II and triacylglycerol biosynthesis). PA has also emerged as an important second messenger in plants as it was known for animals. In plants, PA is rapidly and transiently generated in response to a number of biotic (pathogens) and abiotic (such as cold and salt stress) stimulates (reviewed in [PMID 16023886]). Using a so-called differential labeling method, it was shown that there are two pathways, the phospholipase C and diacylglycerol kinase pathway (PLC pathway), and the phospholipase D pathway (PLD pathway), that generate PA as a signaling molecule in response to environmental signals (reviewed in [PMID 19394438]). In the PLC pathway, phosphatidylinositol-4,5-bisphosphate, derived from phosphatidylinositol, is converted to diacylglycerol which is rapidly phosphorylated to PA. In the PLD pathway, PA is directly formed from structural lipid phosphatidylcholine. The two pathways are differentially activated in response to different stimulates [PMID 16023886]. Once formed, PA can be further converted to diacylglycerol pyrophosphate (DGPP) by PA kinase (reviewed in [PMID 16469533]). This is a possible mechanism in PA attenuation. Interestingly, mammals do not seem to have PA kinase activity.

Reactions in order:
1. a 1,2-diacyl-sn-glycerol 3-diphosphate + H2O => a phosphatidate + phosphate + H+ (EC 3.6.1.75; RXN-11277)
   enzyme: diacylglycerol pyrophosphate phosphatase, encoded by Brara.A02945, Brara.C03000, Brara.E02370, Brara.E03574, Brara.F03501, Brara.I02009, Brara.I04948
   follows step 5
2. a 1-phosphatidyl-1D-myo-inositol 4,5-bisphosphate + H2O => a 1,2-diacyl-sn-glycerol + D-myo-inositol (1,4,5)-trisphosphate + H+ (EC 3.1.4.11; 3.1.4.11-RXN)
   enzyme: phosphatidylinositol 4,5-bisphosphate lipase C, encoded by Brara.A03537, Brara.B01139, Brara.B01141, Brara.B01142, Brara.C01119, Brara.C02056, Brara.D00708, Brara.D02432, Brara.E00571, Brara.E01380, Brara.E03153, Brara.F00914, Brara.F03910, Brara.H01169, Brara.H01170, Brara.H01848, Brara.I03836, Brara.J01254, Brara.J01255, Brara.J01256
3. ATP + a 1,2-diacyl-sn-glycerol => H+ + a phosphatidate + ADP (EC 2.7.1.107; DIACYLGLYKIN-RXN)
   enzyme: diacylglycerol kinase, encoded by Brara.A00712, Brara.B00263, Brara.C00321, Brara.C01179, Brara.D02787, Brara.E00547, Brara.E00729, Brara.F01502, Brara.F02258, Brara.G00126, Brara.G01077, Brara.I01096, Brara.I01169, Brara.I04676, Brara.K00043
4. a phosphatidylcholine + H2O => a phosphatidate + choline + H+ (EC 3.1.4.4; PHOSCHOL-RXN)
   enzyme: phosphatidylcholine cholineesterase, encoded by Brara.A00265, Brara.A03108, Brara.A03706, Brara.B01363, Brara.B02565, Brara.B03637, Brara.C02685, Brara.C02686, Brara.E01570, Brara.E02485, Brara.E02563, Brara.F00048, Brara.F02712, Brara.F02736, Brara.H00167, Brara.H00530, Brara.H01627, Brara.I02293, Brara.J00012, Brara.K01343
5. a phosphatidate + ATP <=> a 1,2-diacyl-sn-glycerol 3-diphosphate + ADP (EC 2.7.4; RXN-13336)
   no enzyme is linked to this step in the database
   follows step 1, 3

Genes (62): Brara.A02945, Brara.C03000, Brara.E02370, Brara.E03574, Brara.F03501, Brara.I02009, Brara.I04948, Brara.A03537, Brara.B01139, Brara.B01141, Brara.B01142, Brara.C01119, Brara.C02056, Brara.D00708, Brara.D02432, Brara.E00571, Brara.E01380, Brara.E03153, Brara.F00914, Brara.F03910, Brara.H01169, Brara.H01170, Brara.H01848, Brara.I03836, Brara.J01254, Brara.J01255, Brara.J01256, Brara.A00712, Brara.B00263, Brara.C00321, Brara.C01179, Brara.D02787, Brara.E00547, Brara.E00729, Brara.F01502, Brara.F02258, Brara.G00126, Brara.G01077, Brara.I01096, Brara.I01169, Brara.I04676, Brara.K00043, Brara.A00265, Brara.A03108, Brara.A03706, Brara.B01363, Brara.B02565, Brara.B03637, Brara.C02685, Brara.C02686, Brara.E01570, Brara.E02485, Brara.E02563, Brara.F00048, Brara.F02712, Brara.F02736, Brara.H00167, Brara.H00530, Brara.H01627, Brara.I02293, Brara.J00012, Brara.K01343
